Organism: Pararcticibacter amylolyticus. Proteins placed by automatic annotation (unreviewed entries).

Sub-pathway: L-histidine from 5-phospho-alpha-D-ribose 1-diphosphate
Step 1 of 9: ATP phosphoribosyltransferase (EC 2.4.2.17). Genes: hisG (DDR33_04785, A0A2U2PJX8)
  1-(5-phospho-beta-D-ribosyl)-ATP + diphosphate = 5-phospho-alpha-D-ribose 1-diphosphate + ATP [RHEA:18473]
Step 3 of 9: phosphoribosyl-AMP cyclohydrolase (EC 3.5.4.19); phosphoribosyl-ATP diphosphatase (EC 3.6.1.31). Genes: hisI (DDR33_04825, A0A2U2PJW3)
  1-(5-phospho-beta-D-ribosyl)-5'-AMP + H2O = 1-(5-phospho-beta-D-ribosyl)-5-[(5-phospho-beta-D-ribosylamino)methylideneamino]imidazole-4-carboxamide [RHEA:20049]
  1-(5-phospho-beta-D-ribosyl)-ATP + H2O = 1-(5-phospho-beta-D-ribosyl)-5'-AMP + diphosphate + H(+) [RHEA:22828]
Step 4 of 9: 1-(5-phosphoribosyl)-5-[(5-phosphoribosylamino)methylideneamino]imidazole-4-carboxamide isomerase (EC 5.3.1.16). Genes: hisA (DDR33_04810, A0A2U2PK91)
  1-(5-phospho-beta-D-ribosyl)-5-[(5-phospho-beta-D-ribosylamino)methylideneamino]imidazole-4-carboxamide = 5-[(5-phospho-1-deoxy-D-ribulos-1-ylimino)methylamino]-1-(5-phospho-beta-D-ribosyl)imidazole-4-carboxamide [RHEA:15469]
Step 5 of 9: imidazole glycerol-phosphate synthase (EC 4.3.2.10). Genes: DDR33_08885 (A0A2U2PI01), hisF (DDR33_04815, A0A2U2PJW7)
  5-[(5-phospho-1-deoxy-D-ribulos-1-ylimino)methylamino]-1-(5-phospho-beta-D-ribosyl)imidazole-4-carboxamide + L-glutamine = D-erythro-1-(imidazol-4-yl)glycerol 3-phosphate + 5-amino-1-(5-phospho-beta-D-ribosyl)imidazole-4-carboxamide + L-glutamate + H(+) [RHEA:24793]
Step 5 of 9: imidazole glycerol-phosphate synthase (EC 4.3.2.10); glutaminase (EC 3.5.1.2). Genes: hisH (DDR33_08890, A0A2U2PIE0), hisH (DDR33_04805, A0A2U2PJW6)
  5-[(5-phospho-1-deoxy-D-ribulos-1-ylimino)methylamino]-1-(5-phospho-beta-D-ribosyl)imidazole-4-carboxamide + L-glutamine = D-erythro-1-(imidazol-4-yl)glycerol 3-phosphate + 5-amino-1-(5-phospho-beta-D-ribosyl)imidazole-4-carboxamide + L-glutamate + H(+) [RHEA:24793]
  L-glutamine + H2O = L-glutamate + NH4(+) [RHEA:15889]
Step 6 of 9: imidazoleglycerol-phosphate dehydratase (EC 4.2.1.19); histidinol-phosphatase (EC 3.1.3.15). Genes: hisB (DDR33_04800, A0A2U2PK95)
  D-erythro-1-(imidazol-4-yl)glycerol 3-phosphate = 3-(imidazol-4-yl)-2-oxopropyl phosphate + H2O [RHEA:11040]
  L-histidinol phosphate + H2O = L-histidinol + phosphate [RHEA:14465]
Step 7 of 9: histidinol-phosphate transaminase (EC 2.6.1.9). Genes: hisC (DDR33_04795, A0A2U2PJX0)
  L-histidinol phosphate + 2-oxoglutarate = 3-(imidazol-4-yl)-2-oxopropyl phosphate + L-glutamate [RHEA:23744]
Step 9 of 9: histidinol dehydrogenase (EC 1.1.1.23). Genes: hisD (DDR33_04790, A0A2U2PKE5)
  L-histidinol + 2 NAD(+) + H2O = L-histidine + 2 NADH + 3 H(+) [RHEA:20641]

Pathway: L-histidine biosynthesis (amino-acid biosynthesis) in Pararcticibacter amylolyticus.
